MapMan bin: Coenzyme metabolism > tetrapyrrol biosynthesis > uroporphyrinogen III formation > porphobilinogen synthase
Species: Quercus lobata
Database: MapMan bin assignment (PLAZA 5.0)
Identifier: 7.12.2.1
Parent bin: Coenzyme metabolism > tetrapyrrol biosynthesis > uroporphyrinogen III formation

Genes assigned to this bin (1):
- LOC115959696 (delta-aminolevulinic acid dehydratase, chloroplastic-like)
